A KEGG organism pathway
Organism: Alloacidobacterium dinghuense (Prokaryotes > Bacteria > Acidobacteriota > Alloacidobacterium)
The steps and any description are KEGG's general ones. This genome's genes are matched to them by orthology.

Reactions
* Trinitrotoluene => 4-Hydroxylamino-2,6-dinitrotoluene. Trinitrotoluene + 2 NADPH + 2 H+ <=> 4-Hydroxylamino-2,6-dinitrotoluene + 2 NADP+ + H2O (R08014, EC 1.-.-.-). Catalysed by N-ethylmaleimide reductase: H7849_13030, H7849_15925.
* 2,4-Diamino-6-nitrotoluene <=> 2,4-Diamino-6-hydroxylaminotoluene (R08034, EC 1.12.99.6). Catalysed by hydrogenase large subunit: H7849_13220; hydrogenase small subunit: H7849_13200, H7849_13215.
* Trinitrotoluene => 4-Hydroxylamino-2,6-dinitrotoluene. Trinitrotoluene + 2 NADH + 2 H+ <=> 4-Hydroxylamino-2,6-dinitrotoluene + 2 NAD+ + H2O (R08017, EC 1.-.-.-). Catalysed by N-ethylmaleimide reductase: H7849_13030, H7849_15925.
* Trinitrotoluene => 2-Hydroxylamino-4,6-dinitrotoluene. Trinitrotoluene + 2 NADH + 2 H+ <=> 2-Hydroxylamino-4,6-dinitrotoluene + 2 NAD+ + H2O (R08042, EC 1.-.-.-). Catalysed by N-ethylmaleimide reductase: H7849_13030, H7849_15925.

The pathway described above: Nitrotoluene degradation - Alloacidobacterium dinghuense
KEGG pathway adin00633
Class: Metabolism > Xenobiotics biodegradation and metabolism
